L-histidine degradation into L-glutamate in Noviherbaspirillum galbum

Class: Amino-acid degradation. Proteins placed by automatic annotation (unreviewed entries).

Sub-pathway: N-formimidoyl-L-glutamate from L-histidine
Step 1 of 3: histidine ammonia-lyase (EC 4.3.1.3). Genes: hutH (G3574_07530, A0A6B3SJ91)
  L-histidine = trans-urocanate + NH4(+) [RHEA:21232]
Step 2 of 3: urocanate hydratase (EC 4.2.1.49). Genes: hutU (G3574_07535, A0A6B3SNS3)
  4-imidazolone-5-propanoate = trans-urocanate + H2O [RHEA:13101]
Step 3 of 3: imidazolonepropionase (EC 3.5.2.7). Genes: hutI (G3574_07515, A0A6B3SJC3)
  4-imidazolone-5-propanoate + H2O = N-formimidoyl-L-glutamate [RHEA:23660]

Sub-pathway: L-glutamate from N-formimidoyl-L-glutamate (hydrolase route)
Step 1 of 1: formimidoylglutamase (EC 3.5.3.8). Genes: hutG (G3574_07525, A0A6B3SJL3)
  N-formimidoyl-L-glutamate + H2O = formamide + L-glutamate [RHEA:22492]
